Glycerol degradation via glycerol kinase pathway in Streptomyces echinatus

Class: Polyol metabolism. Proteins placed by automatic annotation (unreviewed entries).

Sub-pathway: sn-glycerol 3-phosphate from glycerol
Step 1 of 1: glycerol kinase (EC 2.7.1.30). Genes: glpK (FHS34_006594, A0A7W9Q1Q7), glpK (FHS34_005992, A0A7W9UUD2), glpK (FHS34_007191, A0A7W9UUJ9)
  glycerol + ATP = sn-glycerol 3-phosphate + ADP + H(+) [RHEA:21644]
